Organism: Kyrpidia tusciae DSM 2912. Proteins placed by automatic annotation (unreviewed entries).

Sub-pathway: IMP from 5-formamido-1-(5-phospho-D-ribosyl)imidazole-4-carboxamide
Step 1 of 1: IMP cyclohydrolase (EC 3.5.4.10); phosphoribosylaminoimidazolecarboxamide formyltransferase (EC 2.1.2.3). Genes: purH (Btus_0822, D5WVG5)
  IMP + H2O = 5-formamido-1-(5-phospho-D-ribosyl)imidazole-4-carboxamide [RHEA:18445]
  (6R)-10-formyltetrahydrofolate + 5-amino-1-(5-phospho-beta-D-ribosyl)imidazole-4-carboxamide = 5-formamido-1-(5-phospho-D-ribosyl)imidazole-4-carboxamide + (6S)-5,6,7,8-tetrahydrofolate [RHEA:22192]

Sub-pathway: N(1)-(5-phospho-D-ribosyl)glycinamide from 5-phospho-alpha-D-ribose 1-diphosphate
Step 1 of 2: amidophosphoribosyltransferase (EC 2.4.2.14). Genes: purF (Btus_0819, D5WVG2)
  5-phospho-beta-D-ribosylamine + L-glutamate + diphosphate = 5-phospho-alpha-D-ribose 1-diphosphate + L-glutamine + H2O [RHEA:14905]
Step 2 of 2: phosphoribosylamine--glycine ligase (EC 6.3.4.13). Genes: purD (Btus_0823, D5WVG6)
  5-phospho-beta-D-ribosylamine + glycine + ATP = N(1)-(5-phospho-beta-D-ribosyl)glycinamide + ADP + phosphate + H(+) [RHEA:17453]

Sub-pathway: N(2)-formyl-N(1)-(5-phospho-D-ribosyl)glycinamide from N(1)-(5-phospho-D-ribosyl)glycinamide (10-formyl THF route)
Step 1 of 1: phosphoribosylglycinamide formyltransferase 1 (EC 2.1.2.2). Genes: purN (Btus_0821, D5WVG4)
  N(1)-(5-phospho-beta-D-ribosyl)glycinamide + (6R)-10-formyltetrahydrofolate = N(2)-formyl-N(1)-(5-phospho-beta-D-ribosyl)glycinamide + (6S)-5,6,7,8-tetrahydrofolate + H(+) [RHEA:15053]

Sub-pathway: 5-amino-1-(5-phospho-D-ribosyl)imidazole from N(2)-formyl-N(1)-(5-phospho-D-ribosyl)glycinamide
Step 1 of 2: phosphoribosylformylglycinamidine synthase (EC 6.3.5.3). Genes: purS (Btus_0816, D5WVF9), purL (Btus_0818, D5WVG1)
  N(2)-formyl-N(1)-(5-phospho-beta-D-ribosyl)glycinamide + L-glutamine + ATP + H2O = 2-formamido-N(1)-(5-O-phospho-beta-D-ribosyl)acetamidine + L-glutamate + ADP + phosphate + H(+) [RHEA:17129]
Step 1 of 2: phosphoribosylformylglycinamidine synthase (EC 6.3.5.3); glutaminase (EC 3.5.1.2). Genes: purQ (Btus_0817, D5WVG0)
  N(2)-formyl-N(1)-(5-phospho-beta-D-ribosyl)glycinamide + L-glutamine + ATP + H2O = 2-formamido-N(1)-(5-O-phospho-beta-D-ribosyl)acetamidine + L-glutamate + ADP + phosphate + H(+) [RHEA:17129]
  L-glutamine + H2O = L-glutamate + NH4(+) [RHEA:15889]
Step 2 of 2: phosphoribosylformylglycinamidine cyclo-ligase (EC 6.3.3.1). Genes: purM (Btus_0820, D5WVG3)
  2-formamido-N(1)-(5-O-phospho-beta-D-ribosyl)acetamidine + ATP = 5-amino-1-(5-phospho-beta-D-ribosyl)imidazole + ADP + phosphate + H(+) [RHEA:23032]

Sub-pathway: 5-amino-1-(5-phospho-D-ribosyl)imidazole-4-carboxylate from 5-amino-1-(5-phospho-D-ribosyl)imidazole (N5-CAIR route)
Step 2 of 2: 5-(carboxyamino)imidazole ribonucleotide mutase (EC 5.4.99.18). Genes: purE (Btus_0813, D5WVF6)
  5-carboxyamino-1-(5-phospho-D-ribosyl)imidazole + H(+) = 5-amino-1-(5-phospho-D-ribosyl)imidazole-4-carboxylate [RHEA:13193]

Sub-pathway: 5-amino-1-(5-phospho-D-ribosyl)imidazole-4-carboxamide from 5-amino-1-(5-phospho-D-ribosyl)imidazole-4-carboxylate
Step 1 of 2: phosphoribosylaminoimidazolesuccinocarboxamide synthase (EC 6.3.2.6). Genes: purC (Btus_0815, D5WVF8)
  5-amino-1-(5-phospho-D-ribosyl)imidazole-4-carboxylate + L-aspartate + ATP = (2S)-2-[5-amino-1-(5-phospho-beta-D-ribosyl)imidazole-4-carboxamido]succinate + ADP + phosphate + 2 H(+) [RHEA:22628]
Step 2 of 2: adenylosuccinate lyase (EC 4.3.2.2). Genes: Btus_0814 (D5WVF7)
  N(6)-(1,2-dicarboxyethyl)-AMP = fumarate + AMP [RHEA:16853]
  (2S)-2-[5-amino-1-(5-phospho-beta-D-ribosyl)imidazole-4-carboxamido]succinate = 5-amino-1-(5-phospho-beta-D-ribosyl)imidazole-4-carboxamide + fumarate [RHEA:23920]

Sub-pathway: formate from 10-formyl-5,6,7,8-tetrahydrofolate
Step 1 of 1: formyltetrahydrofolate deformylase (EC 3.5.1.10). Genes: purU (Btus_0289, D5WSH8)
  (6R)-10-formyltetrahydrofolate + H2O = (6S)-5,6,7,8-tetrahydrofolate + formate + H(+) [RHEA:19833]

Pathway: IMP biosynthesis via de novo pathway (purine metabolism) in Kyrpidia tusciae DSM 2912.
